Regulon: LOC107404975 targets
Species: Ziziphus jujuba
Database: PlantRegMap
Product: ethylene-responsive transcription factor ERF017
Method: promoter scan with the factor's binding motif, no further support

Genes with the motif in their promoter (1191):
LOC107403258, LOC107403278, LOC107403280, LOC107403283, LOC107403312, LOC107403332, LOC107403346, LOC107403349, LOC107403352, LOC107403362, LOC107403536, LOC107403580, LOC107403863, LOC107403936, LOC107403944, LOC107403976, LOC107403998, LOC107404010, LOC107404046, LOC107404062, LOC107404063, LOC107404079, LOC107404101, LOC107404115, LOC107404186,
LOC107404201, LOC107404206, LOC107404235, LOC107404264, LOC107404383, LOC107404490, LOC107404526, LOC107404557, LOC107404559, LOC107404603, LOC107404628, LOC107404674, LOC107404702, LOC107404749, LOC107404758, LOC107404760, LOC107404800, LOC107404806, LOC107404813, LOC107404833, LOC107404912, LOC107404942, LOC107404946, LOC107405039, LOC107405067,
LOC107405111, LOC107405112, LOC107405114, LOC107405156, LOC107405162, LOC107405186, LOC107405223, LOC107405316, LOC107405326, LOC107405344, LOC107405356, LOC107405390, LOC107405399, LOC107405404, LOC107405414, LOC107405433, LOC107405442, LOC107405462, LOC107405467, LOC107405521, LOC107405525, LOC107405540, LOC107405542, LOC107405567, LOC107405582,
LOC107405605, LOC107405627, LOC107405662, LOC107405693, LOC107405711, LOC107405716, LOC107405792, LOC107405801, LOC107405850, LOC107405884, LOC107405908, LOC107405953, LOC107406076, LOC107406077, LOC107406078, LOC107406092, LOC107406103, LOC107406145, LOC107406146, LOC107406203, LOC107406209, LOC107406216, LOC107406230, LOC107406272, LOC107406280,
LOC107406291, LOC107406328, LOC107406332, LOC107406389, LOC107406418, LOC107406420, LOC107406432, LOC107406483, LOC107406488, LOC107406516, LOC107406615, LOC107406617, LOC107406625, LOC107406630, LOC107406663, LOC107406676, LOC107406692, LOC107406699, LOC107406736, LOC107406760, LOC107406788, LOC107406799, LOC107406884, LOC107406886, LOC107406910,
LOC107406919, LOC107406923, LOC107406934, LOC107406942, LOC107406958, LOC107406975, LOC107406984, LOC107407007, LOC107407045, LOC107407050, LOC107407062, LOC107407068, LOC107407161, LOC107407162, LOC107407164, LOC107407188, LOC107407202, LOC107407213, LOC107407229, LOC107407245, LOC107407246, LOC107407251, LOC107407257, LOC107407258, LOC107407274,
LOC107407327, LOC107407379, LOC107407389, LOC107407425, LOC107407441, LOC107407475, LOC107407481, LOC107407496, LOC107407526, LOC107407527, LOC107407533, LOC107407546, LOC107407547, LOC107407548, LOC107407562, LOC107407576, LOC107407597, LOC107407606, LOC107407624, LOC107407681, LOC107407694, LOC107407716, LOC107407724, LOC107407727, LOC107407729,
LOC107407733, LOC107407736, LOC107407741, LOC107407747, LOC107407761, LOC107407763, LOC107407766, LOC107407784, LOC107407797, LOC107407829, LOC107407833, LOC107407849, LOC107407857, LOC107407858, LOC107407877, LOC107407903, LOC107407907, LOC107407916, LOC107407927, LOC107407938, LOC107407972, LOC107408021, LOC107408022, LOC107408024, LOC107408026,
LOC107408037, LOC107408039, LOC107408044, LOC107408045, LOC107408053, LOC107408060, LOC107408061, LOC107408073, LOC107408079, LOC107408080, LOC107408082, LOC107408085, LOC107408102, LOC107408111, LOC107408113, LOC107408114, LOC107408116, LOC107408125, LOC107408127, LOC107408140, LOC107408141, LOC107408164, LOC107408197, LOC107408206, LOC107408209,
LOC107408210, LOC107408226, LOC107408228, LOC107408236, LOC107408237, LOC107408242, LOC107408259, LOC107408260, LOC107408261, LOC107408264, LOC107408266, LOC107408267, LOC107408269, LOC107408273, LOC107408276, LOC107408277, LOC107408295, LOC107408296, LOC107408302, LOC107408318, LOC107408333, LOC107408339, LOC107408354, LOC107408355, LOC107408356,
LOC107408360, LOC107408364, LOC107408368, LOC107408369, LOC107408373, LOC107408376, LOC107408383, LOC107408388, LOC107408405, LOC107408406, LOC107408410, LOC107408415, LOC107408420, LOC107408422, LOC107408429, LOC107408430, LOC107408435, LOC107408454, LOC107408458, LOC107408499, LOC107408506, LOC107408533, LOC107408548, LOC107408551, LOC107408572,
LOC107408573, LOC107408583, LOC107408584, LOC107408589, LOC107408603, LOC107408605, LOC107408632, LOC107408639, LOC107408645, LOC107408662, LOC107408668, LOC107408679, LOC107408682, LOC107408699, LOC107408704, LOC107408714, LOC107408719, LOC107408737, LOC107408744, LOC107408753, LOC107408796, LOC107408830, LOC107408854, LOC107408882, LOC107408888,
LOC107408892, LOC107408893, LOC107408900, LOC107408901, LOC107408917, LOC107408918, LOC107408933, LOC107408950, LOC107408972, LOC107408978, LOC107408985, LOC107408994, LOC107409001, LOC107409003, LOC107409027, LOC107409044, LOC107409045, LOC107409050, LOC107409054, LOC107409055, LOC107409067, LOC107409069, LOC107409082, LOC107409094, LOC107409095,
LOC107409114, LOC107409123, LOC107409133, LOC107409145, LOC107409170, LOC107409171, LOC107409187, LOC107409189, LOC107409194, LOC107409209, LOC107409219, LOC107409222, LOC107409243, LOC107409248, LOC107409251, LOC107409252, LOC107409256, LOC107409260, LOC107409267, LOC107409273, LOC107409290, LOC107409293, LOC107409294, LOC107409306, LOC107409317,
LOC107409321, LOC107409336, LOC107409340, LOC107409366, LOC107409383, LOC107409387, LOC107409390, LOC107409395, LOC107409397, LOC107409399, LOC107409400, LOC107409428, LOC107409455, LOC107409458, LOC107409460, LOC107409464, LOC107409486, LOC107409498, LOC107409499, LOC107409507, LOC107409515, LOC107409517, LOC107409537, LOC107409543, LOC107409569,
LOC107409578, LOC107409583, LOC107409610, LOC107409616, LOC107409640, LOC107409646, LOC107409647, LOC107409664, LOC107409672, LOC107409674, LOC107409677, LOC107409686, LOC107409698, LOC107409706, LOC107409725, LOC107409743, LOC107409796, LOC107409830, LOC107409922, LOC107409931, LOC107409962, LOC107410039, LOC107410050, LOC107410060, LOC107410099,
LOC107410176, LOC107410251, LOC107410257, LOC107410302, LOC107410323, LOC107410356, LOC107410362, LOC107410466, LOC107410517, LOC107410530, LOC107410537, LOC107410538, LOC107410649, LOC107410683, LOC107410721, LOC107410733, LOC107410753, LOC107410824, LOC107410826, LOC107410847, LOC107410849, LOC107411011, LOC107411025, LOC107411033, LOC107411043,
LOC107411056, LOC107411079, LOC107411090, LOC107411178, LOC107411182, LOC107411189, LOC107411276, LOC107411347, LOC107411351, LOC107411368, LOC107411400, LOC107411414, LOC107411425, LOC107411428, LOC107411429, LOC107411490, LOC107411500, LOC107411511, LOC107411522, LOC107411569, LOC107411571, LOC107411596, LOC107411640, LOC107411641, LOC107411710,
LOC107411820, LOC107411840, LOC107411879, LOC107411882, LOC107411885, LOC107411929, LOC107412020, LOC107412039, LOC107412066, LOC107412067, LOC107412100, LOC107412187, LOC107412206, LOC107412234, LOC107412235, LOC107412243, LOC107412256, LOC107412283, LOC107412287, LOC107412291, LOC107412339, LOC107412360, LOC107412402, LOC107412405, LOC107412407,
LOC107412424, LOC107412555, LOC107412602, LOC107412616, LOC107412649, LOC107412658, LOC107412660, LOC107412708, LOC107412726, LOC107412783, LOC107412786, LOC107412793, LOC107412823, LOC107412834, LOC107412890, LOC107412950, LOC107412985, LOC107412991, LOC107413025, LOC107413026, LOC107413065, LOC107413068, LOC107413123, LOC107413148, LOC107413172,
LOC107413204, LOC107413219, LOC107413251, LOC107413260, LOC107413279, LOC107413317, LOC107413328, LOC107413352, LOC107413403, LOC107413432, LOC107413475, LOC107413516, LOC107413525, LOC107413597, LOC107413735, LOC107413763, LOC107413775, LOC107413813, LOC107413839, LOC107413898, LOC107413932, LOC107414083, LOC107414108, LOC107414131, LOC107414193,
LOC107414260, LOC107414278, LOC107414371, LOC107414399, LOC107414475, LOC107414503, LOC107414516, LOC107414518, LOC107414548, LOC107414550, LOC107414551, LOC107414562, LOC107414609, LOC107414650, LOC107414695, LOC107414716, LOC107414728, LOC107414792, LOC107414798, LOC107414845, LOC107414880, LOC107414898, LOC107414900, LOC107414942, LOC107414985,
LOC107415001, LOC107415056, LOC107415057, LOC107415097, LOC107415116, LOC107415157, LOC107415289, LOC107415323, LOC107415358, LOC107415367, LOC107415371, LOC107415400, LOC107415447, LOC107415473, LOC107415558, LOC107415602, LOC107415637, LOC107415668, LOC107415670, LOC107415700, LOC107415703, LOC107415722, LOC107415732, LOC107415803, LOC107415823,
LOC107415892, LOC107415912, LOC107415966, LOC107416005, LOC107416018, LOC107416046, LOC107416056, LOC107416075, LOC107416166, LOC107416188, LOC107416228, LOC107416233, LOC107416255, LOC107416291, LOC107416325, LOC107416386, LOC107416392, LOC107416491, LOC107416518, LOC107416524, LOC107416541, LOC107416555, LOC107416574, LOC107416602, LOC107416630,
LOC107416636, LOC107416652, LOC107416658, LOC107416683, LOC107416685, LOC107416692, LOC107416711, LOC107416791, LOC107416796, LOC107416848, LOC107416903, LOC107416912, LOC107416923, LOC107416926, LOC107416934, LOC107416942, LOC107416945, LOC107416997, LOC107417007, LOC107417025, LOC107417061, LOC107417171, LOC107417179, LOC107417247, LOC107417255,
LOC107417262, LOC107417274, LOC107417303, LOC107417308, LOC107417356, LOC107417378, LOC107417380, LOC107417381, LOC107417421, LOC107417500, LOC107417510, LOC107417531, LOC107417677, LOC107417713, LOC107417800, LOC107417811, LOC107417826, LOC107417848, LOC107417910, LOC107417931, LOC107417934, LOC107418011, LOC107418100, LOC107418166, LOC107418171,
LOC107418185, LOC107418243, LOC107418244, LOC107418245, LOC107418260, LOC107418362, LOC107418388, LOC107418496, LOC107418524, LOC107418536, LOC107418539, LOC107418547, LOC107418567, LOC107418576, LOC107418684, LOC107418686, LOC107418718, LOC107418823, LOC107418873, LOC107418884, LOC107418900, LOC107418948, LOC107419107, LOC107419133, LOC107419140,
LOC107419203, LOC107419216, LOC107419254, LOC107419259, LOC107419281, LOC107419290, LOC107419309, LOC107419326, LOC107419377, LOC107419378, LOC107419382, LOC107419604, LOC107419628, LOC107419698, LOC107419713, LOC107419717, LOC107419732, LOC107419736, LOC107419751, LOC107419769, LOC107419779, LOC107419809, LOC107419812, LOC107419819, LOC107419867,
LOC107419930, LOC107419932, LOC107419945, LOC107419953, LOC107419968, LOC107419990, LOC107420029, LOC107420031, LOC107420087, LOC107420126, LOC107420172, LOC107420176, LOC107420245, LOC107420283, LOC107420298, LOC107420308, LOC107420441, LOC107420465, LOC107420519, LOC107420521, LOC107420540, LOC107420553, LOC107420599, LOC107420740, LOC107420791,
LOC107420812, LOC107420817, LOC107420851, LOC107420957, LOC107420966, LOC107420967, LOC107420980, LOC107421034, LOC107421068, LOC107421095, LOC107421107, LOC107421153, LOC107421190, LOC107421199, LOC107421211, LOC107421213, LOC107421247, LOC107421273, LOC107421319, LOC107421491, LOC107421525, LOC107421551, LOC107421605, LOC107421687, LOC107421701,
LOC107421732, LOC107421758, LOC107421767, LOC107421832, LOC107421885, LOC107421892, LOC107421904, LOC107421922, LOC107421936, LOC107421966, LOC107421981, LOC107422078, LOC107422087, LOC107422107, LOC107422118, LOC107422160, LOC107422166, LOC107422184, LOC107422223, LOC107422318, LOC107422320, LOC107422379, LOC107422397, LOC107422433, LOC107422469,
LOC107422621, LOC107422633, LOC107422647, LOC107422665, LOC107422668, LOC107422710, LOC107422736, LOC107422748, LOC107422798, LOC107422855, LOC107422883, LOC107422900, LOC107423002, LOC107423009, LOC107423036, LOC107423110, LOC107423168, LOC107423194, LOC107423212, LOC107423422, LOC107423444, LOC107423478, LOC107423510, LOC107423512, LOC107423586,
LOC107423593, LOC107423676, LOC107423710, LOC107423714, LOC107423719, LOC107423756, LOC107423765, LOC107423766, LOC107423840, LOC107423853, LOC107423883, LOC107423888, LOC107423919, LOC107423928, LOC107423939, LOC107423950, LOC107423952, LOC107423960, LOC107423961, LOC107424016, LOC107424024, LOC107424091, LOC107424118, LOC107424275, LOC107424298,
LOC107424303, LOC107424315, LOC107424342, LOC107424369, LOC107424375, LOC107424426, LOC107424429, LOC107424520, LOC107424522, LOC107424540, LOC107424542, LOC107424572, LOC107424854, LOC107424886, LOC107424927, LOC107424936, LOC107424990, LOC107425008, LOC107425010, LOC107425027, LOC107425084, LOC107425219, LOC107425241, LOC107425271, LOC107425342,
LOC107425354, LOC107425358, LOC107425416, LOC107425466, LOC107425531, LOC107425557, LOC107425605, LOC107425678, LOC107425693, LOC107425711, LOC107425732, LOC107425764, LOC107425816, LOC107425899, LOC107425906, LOC107425969, LOC107426029, LOC107426043, LOC107426091, LOC107426099, LOC107426157, LOC107426215, LOC107426221, LOC107426233, LOC107426239,
LOC107426323, LOC107426329, LOC107426332, LOC107426346, LOC107426494, LOC107426512, LOC107426547, LOC107426597, LOC107426604, LOC107426616, LOC107426618, LOC107426623, LOC107426641, LOC107426661, LOC107426691, LOC107426706, LOC107426723, LOC107426741, LOC107426770, LOC107426813, LOC107426847, LOC107426856, LOC107426921, LOC107426948, LOC107426998,
LOC107427043, LOC107427070, LOC107427081, LOC107427101, LOC107427129, LOC107427130, LOC107427154, LOC107427165, LOC107427170, LOC107427272, LOC107427351, LOC107427417, LOC107427418, LOC107427480, LOC107427488, LOC107427489, LOC107427521, LOC107427535, LOC107427541, LOC107427554, LOC107427614, LOC107427631, LOC107427651, LOC107427700, LOC107427786,
LOC107427791, LOC107427797, LOC107427802, LOC107427895, LOC107427911, LOC107427915, LOC107427988, LOC107427989, LOC107427991, LOC107427998, LOC107428011, LOC107428046, LOC107428047, LOC107428112, LOC107428116, LOC107428183, LOC107428195, LOC107428200, LOC107428228, LOC107428229, LOC107428303, LOC107428314, LOC107428324, LOC107428330, LOC107428338,
LOC107428352, LOC107428446, LOC107428478, LOC107428491, LOC107428524, LOC107428564, LOC107428583, LOC107428612, LOC107428699, LOC107428772, LOC107428828, LOC107428834, LOC107428967, LOC107428972, LOC107428995, LOC107428996, LOC107429094, LOC107429157, LOC107429253, LOC107429284, LOC107429292, LOC107429347, LOC107429348, LOC107429349, LOC107429352,
LOC107429414, LOC107429493, LOC107429495, LOC107429529, LOC107429533, LOC107429545, LOC107429593, LOC107429600, LOC107429638, LOC107429643, LOC107429690, LOC107429705, LOC107429716, LOC107429725, LOC107429792, LOC107429806, LOC107429843, LOC107429892, LOC107429969, LOC107430065, LOC107430079, LOC107430082, LOC107430124, LOC107430149, LOC107430167,
LOC107430198, LOC107430232, LOC107430278, LOC107430332, LOC107430354, LOC107430377, LOC107430384, LOC107430478, LOC107430526, LOC107430527, LOC107430535, LOC107430607, LOC107430618, LOC107430623, LOC107430683, LOC107430805, LOC107430824, LOC107430829, LOC107430834, LOC107430863, LOC107430968, LOC107431057, LOC107431061, LOC107431072, LOC107431106,
LOC107431124, LOC107431132, LOC107431140, LOC107431147, LOC107431158, LOC107431211, LOC107431218, LOC107431231, LOC107431235, LOC107431237, LOC107431248, LOC107431355, LOC107431363, LOC107431484, LOC107431493, LOC107431541, LOC107431552, LOC107431579, LOC107431580, LOC107431585, LOC107431605, LOC107431640, LOC107431649, LOC107431714, LOC107431716,
LOC107431768, LOC107431794, LOC107431801, LOC107431852, LOC107431861, LOC107431879, LOC107431975, LOC107431989, LOC107432031, LOC107432048, LOC107432079, LOC107432141, LOC107432143, LOC107432171, LOC107432217, LOC107432230, LOC107432262, LOC107432265, LOC107432306, LOC107432316, LOC107432354, LOC107432371, LOC107432389, LOC107432397, LOC107432449,
LOC107432450, LOC107432451, LOC107432542, LOC107432644, LOC107432659, LOC107432683, LOC107432710, LOC107432741, LOC107432795, LOC107432796, LOC107432943, LOC107433040, LOC107433103, LOC107433107, LOC107433210, LOC107433213, LOC107433221, LOC107433252, LOC107433269, LOC107433314, LOC107433319, LOC107433339, LOC107433358, LOC107433380, LOC107433390,
LOC107433412, LOC107433428, LOC107433447, LOC107433459, LOC107433468, LOC107433480, LOC107433514, LOC107433599, LOC107433649, LOC107433660, LOC107433667, LOC107433766, LOC107433779, LOC107433781, LOC107433801, LOC107433851, LOC107433877, LOC107433906, LOC107433921, LOC107433929, LOC107433942, LOC107433944, LOC107433951, LOC107433972, LOC107433987,
LOC107433989, LOC107434024, LOC107434031, LOC107434126, LOC107434172, LOC107434285, LOC107434309, LOC107434315, LOC107434324, LOC107434367, LOC107434493, LOC107434494, LOC107434496, LOC107434570, LOC107434597, LOC107434599, LOC107434626, LOC107434674, LOC107434692, LOC107434719, LOC107434728, LOC107434808, LOC107434882, LOC107434902, LOC107434936,
LOC107435001, LOC107435031, LOC107435054, LOC107435072, LOC107435102, LOC107435118, LOC107435148, LOC107435173, LOC107435253, LOC107435272, LOC107435283, LOC107435309, LOC107435320, LOC107435339, LOC107435349, LOC107435383, LOC107435436, LOC107435461, LOC107435487, LOC107435518, LOC107435548, LOC107435781, LOC107435808, LOC107435829, LOC107435838,
LOC107435875, LOC107435876, LOC107435882, LOC107435940, TRNAA-AGC, TRNAA-CGC, TRNAE-CUC, TRNAF-GAA, TRNAL-UAA, TRNAL-UAG, TRNAP-AGG, TRNAP-UGG, TRNAR-CCU, TRNAS-CGA, TRNAS-GCU, TRNAS-UGA
